Solute transport > primary active transport > VHP PPase family
Miscanthus sinensis, MapMan bin assignment (PLAZA 5.0)

Identifier: 24.1.4
Parent bin: Solute transport > primary active transport
Child terms with annotated genes: Solute transport > primary active transport > VHP PPase family > proton-translocating pyrophosphatase (VHP1) (12); Solute transport > primary active transport > VHP PPase family > proton-translocating pyrophosphatase (VHP2) (2)

Solute transport > primary active transport > VHP PPase family > proton-translocating pyrophosphatase (VHP1) (12):
Misin05G148900, Misin18G206100, Misin19G206300, Misin19G063800, Misin07G529400, Misin08G065100, Misin07G066000, Misin17G065800, Misin06G137500, Misin08G314100, Misin18G076600, Misin16G060100

Solute transport > primary active transport > VHP PPase family > proton-translocating pyrophosphatase (VHP2) (2):
- Misin14G154800
- Misin15G168400
